EMBL GEMs Stenotrophomonas panacihumi JCM 16536: Citric Acid Cycle
Organism: Stenotrophomonas panacihumi JCM 16536
11 reactions and 15 genes.
The model file names no subsystems; reactions are grouped by the subsystem or pathway that their identifiers have in BiGG, VMH, KEGG or MetaCyc, so a group may be only a fragment of its pathway.

1. Oxoglutarate dehydrogenase (dihydrolipoamide S-succinyltransferase) (AKGDb), EC 2.3.1.61
   CoA + S Succinyldihydrolipoamide → Succinyl-CoA + Dihydrolipoamide  (cytosol)
   Genes: WP_057647723.1

2. Succinyl-CoA synthetase (ADP-forming) (SUCOAS), EC 6.2.1.5
   ATP + CoA + Succinate ⇌ ADP + Phosphate + Succinyl-CoA  (cytosol)
   Genes: WP_057645173.1 and WP_057645176.1

3. Fumarase (FUM), EC 4.2.1.2
   Fumarate + H2O ⇌ L-Malate  (cytosol)
   Genes: WP_057643250.1 or WP_057645119.1

4. Malate dehydrogenase (MDH), EC 1.1.1.37
   L-Malate + NAD+ ⇌ H+ + NADH + Oxaloacetate  (cytosol)
   Genes: WP_057642877.1

5. Citrate synthase (CS), EC 2.3.3.3
   Acetyl-CoA + H2O + Oxaloacetate → Citrate + CoA + H+  (cytosol)
   Genes: WP_057642580.1 or WP_057646824.1

6. Aconitase (ACONT), EC 4.2.1.3
   Citrate ⇌ Isocitrate  (cytosol)
   Genes: WP_057647542.1 or WP_057648532.1

7. Aconitase (half-reaction B, Isocitrate hydro-lyase) (ACONTb), EC 4.2.1.3
   Cis-Aconitate + H2O ⇌ Isocitrate  (cytosol)
   Genes: WP_057647542.1 or WP_057648532.1

8. Isocitrate dehydrogenase (NADP) (ICDHyr), EC 1.1.1.42
   Isocitrate + NADP+ ⇌ 2-Oxoglutarate + CO2 + NADPH  (cytosol)
   Genes: WP_057648905.1

9. 2-Oxogluterate dehydrogenase (AKGDH), EC 2.3.1.61
   2-Oxoglutarate + CoA + NAD+ → CO2 + NADH + Succinyl-CoA  (cytosol)
   Genes: (WP_057646366.1 and WP_057647723.1 and WP_057647725.1) or (WP_057647721.1 and WP_057647723.1 and WP_057647725.1)

10. Aconitase (half-reaction A, Citrate hydro-lyase) (ACONTa), EC 4.2.1.3
   Citrate ⇌ Cis-Aconitate + H2O  (cytosol)
   Genes: WP_057647542.1 or WP_057648532.1

11. Succinate dehydrogenase (SUCD1), EC 1.3.5.1
   FADH2 + Fumarate → FAD + Succinate  (cytosol)
   Genes: WP_057647761.1

Genes: WP_057647542.1, WP_057648532.1, WP_057647723.1, WP_057646366.1, WP_057647725.1, WP_057647721.1, WP_057642580.1, WP_057646824.1, WP_057643250.1, WP_057645119.1, WP_057648905.1, WP_057642877.1, WP_057647761.1, WP_057645173.1, WP_057645176.1